Organism: Mus musculus (translated from human by orthology)

Regulation collected from pathway and interaction resources:
- Signalling regulators without a cited paper, each inhibits [this gene product]: Ahr [Wang]
- Ahr induces transcription of [this gene product] [ExTRI, KEGG, TRRUST, DoRothEA confidence D; PMID 11742002, 18848529]
- Ar (Androgen receptor) regulates transcription of [this gene product] [HTRIdb; PMID 20610535]
- Binding partners, no direction known: Arnt [HPRD, Lit-BM-17, SPIKE; PMID 9887096]; Pou2f3 [KEGG]

Target: A0A0R4J020
Identifier: A0A0R4J020